Pathway: Carbon fixation in photosynthetic organisms - Poseidonibacter lekithochrous
KEGG pathway alk00710
Organism: Poseidonibacter lekithochrous (Prokaryotes > Bacteria > Campylobacterota > Poseidonibacter)
The steps and any description are KEGG's general ones. This genome's genes are matched to them by orthology.
Class: Metabolism > Energy metabolism

[Reductive pentose phosphate cycle (Calvin cycle) (module M00165, partly present)]
Step 1: CO2 + D-Ribulose 1,5-bisphosphate => 3-Phospho-D-glycerate. Reaction R00024. No gene is listed for this step.
Step 2: 3-Phospho-D-glycerate => 3-Phospho-D-glyceroyl phosphate. ATP + 3-Phospho-D-glycerate <=> ADP + 3-Phospho-D-glyceroyl phosphate (R01512, EC 2.7.2.3). Catalysed by phosphoglycerate kinase: pgk (ALEK_0323).
Step 3: 3-Phospho-D-glyceroyl phosphate => D-Glyceraldehyde 3-phosphate. D-Glyceraldehyde 3-phosphate + Orthophosphate + NAD+ <=> 3-Phospho-D-glyceroyl phosphate + NADH + H+ (R01061, EC 1.2.1.12). Catalysed by glyceraldehyde 3-phosphate dehydrogenase (phosphorylating): ALEK_0143, gapA (ALEK_0322).
Step 4: D-Glyceraldehyde 3-phosphate <=> Glycerone phosphate (R01015, EC 5.3.1.1). Catalysed by triosephosphate isomerase (TIM): tpiA (ALEK_0324).
Step 5: D-Glyceraldehyde 3-phosphate + Glycerone phosphate => D-Fructose 1,6-bisphosphate. D-Fructose 1,6-bisphosphate <=> Glycerone phosphate + D-Glyceraldehyde 3-phosphate (R01068, EC 4.1.2.13). Catalysed by fructose-bisphosphate aldolase, class II: fbaA (ALEK_0600).
Step 6: D-Fructose 1,6-bisphosphate => D-Fructose 6-phosphate. D-Fructose 1,6-bisphosphate + H2O <=> D-Fructose 6-phosphate + Orthophosphate (R00762, EC 3.1.3.11). Catalysed by fructose-1,6-bisphosphatase I: fbp (ALEK_1835).
Step 7: D-Fructose 6-phosphate + D-Glyceraldehyde 3-phosphate <=> D-Erythrose 4-phosphate + D-Xylulose 5-phosphate (R01067, EC 2.2.1.1). Catalysed by transketolase: tkt (ALEK_3201).
Step 8: D-Erythrose 4-phosphate + Glycerone phosphate => Sedoheptulose 1,7-bisphosphate. Sedoheptulose 1,7-bisphosphate <=> Glycerone phosphate + D-Erythrose 4-phosphate (R01829, EC 4.1.2.13). Catalysed by fructose-bisphosphate aldolase, class II: fbaA.
Step 9: From the product of step 7: D-Erythrose 4-phosphate + D-Fructose 6-phosphate => Sedoheptulose 7-phosphate + D-Glyceraldehyde 3-phosphate. Sedoheptulose 7-phosphate + D-Glyceraldehyde 3-phosphate <=> D-Erythrose 4-phosphate + D-Fructose 6-phosphate (R08575, EC 2.2.1.2). Catalysed by transaldolase: tal (ALEK_3127).
Step 10: From the product of step 8: Sedoheptulose 1,7-bisphosphate => Sedoheptulose 7-phosphate. Reaction R01845. No gene is listed for this step.
Step 11: Sedoheptulose 7-phosphate + D-Glyceraldehyde 3-phosphate <=> D-Ribose 5-phosphate + D-Xylulose 5-phosphate (R01641, EC 2.2.1.1). Catalysed by transketolase: tkt.
Step 12: D-Ribose 5-phosphate <=> D-Ribulose 5-phosphate (R01056, EC 5.3.1.6). Catalysed by ribose 5-phosphate isomerase B: rpiB (ALEK_0942).
Step 13: From the product of step 11: D-Xylulose 5-phosphate => D-Ribulose 5-phosphate. D-Ribulose 5-phosphate <=> D-Xylulose 5-phosphate (R01529, EC 5.1.3.1). Catalysed by ribulose-phosphate 3-epimerase: rpe (ALEK_2481).
Step 14: D-Ribulose 5-phosphate => D-Ribulose 1,5-bisphosphate. Reaction R01523. No gene is listed for this step.

[Further reactions]
  Oxaloacetate => (S)-Malate. (S)-Malate + NAD+ <=> Oxaloacetate + NADH + H+ (R00342, EC 1.1.1.37). Catalysed by malate dehydrogenase: mdh (ALEK_2124).
  Oxaloacetate => Phosphoenolpyruvate. ATP + Oxaloacetate <=> ADP + Phosphoenolpyruvate + CO2 (R00341, EC 4.1.1.49). Catalysed by phosphoenolpyruvate carboxykinase (ATP): pckA (ALEK_1827).
  (S)-Malate <=> Pyruvate + CO2. (S)-Malate + NADP+ <=> Pyruvate + CO2 + NADPH + H+ (R00216, EC 1.1.1.40). Catalysed by malate dehydrogenase (oxaloacetate-decarboxylating)(NADP+): maeA (ALEK_1959).
